Pentose phosphate pathway in Georgenia thermotolerans

Class: Carbohydrate degradation. Proteins placed by automatic annotation (unreviewed entries).

Sub-pathway: D-glyceraldehyde 3-phosphate and beta-D-fructose 6-phosphate from D-ribose 5-phosphate and D-xylulose 5-phosphate (non-oxidative stage)
Step 2 of 3: transaldolase (EC 2.2.1.2). Genes: tal (GB883_02050, A0A7J5UU93)
  D-sedoheptulose 7-phosphate + D-glyceraldehyde 3-phosphate = D-erythrose 4-phosphate + beta-D-fructose 6-phosphate [RHEA:17053]

Sub-pathway: D-ribulose 5-phosphate from D-glucose 6-phosphate (oxidative stage)
Step 1 of 3: glucose-6-phosphate dehydrogenase (NADP(+)) (EC 1.1.1.49); glucose-6-phosphate dehydrogenase [NAD(P)(+)] (EC 1.1.1.363). Genes: zwf (GB883_10615, A0A7J5UP04), zwf (GB883_02060, A0A7J5UUA9)
  D-glucose 6-phosphate + NADP(+) = 6-phospho-D-glucono-1,5-lactone + NADPH + H(+) [RHEA:15841]
Step 3 of 3: phosphogluconate dehydrogenase (NADP(+)-dependent, decarboxylating) (EC 1.1.1.44). Genes: gndA (GB883_04995, A0A7J5US82)
  6-phospho-D-gluconate + NADP(+) = D-ribulose 5-phosphate + CO2 + NADPH [RHEA:10116]
